Organism: Duganella fentianensis. Proteins placed by automatic annotation (unreviewed entries).

Sub-pathway: L-glutamate and succinate from L-arginine
Step 2 of 5: N-succinylarginine dihydrolase (EC 3.5.3.23). Genes: astB (GTP23_00205, A0A845HX41)
  N(2)-succinyl-L-arginine + 2 H2O + 2 H(+) = N(2)-succinyl-L-ornithine + 2 NH4(+) + CO2 [RHEA:19533]
Step 4 of 5: succinylglutamate-semialdehyde dehydrogenase (EC 1.2.1.71). Genes: astD (GTP23_00200, A0A845HV80)
  N-succinyl-L-glutamate 5-semialdehyde + NAD(+) + H2O = N-succinyl-L-glutamate + NADH + 2 H(+) [RHEA:10812]

Pathway: L-arginine degradation via AST pathway (amino-acid degradation) in Duganella fentianensis.
